# Ribosome - Mycolicibacterium farcinogenes
KEGG pathway mfg03010
Organism: Mycolicibacterium farcinogenes (Prokaryotes > Bacteria > Actinomycetota > Mycolicibacterium)
Derived from the reference map by orthology, which does not show that the pathway is active here.
Class: Genetic Information Processing > Translation

## Genes
* K6L26_10480: 16S ribosomal RNA [K01977]
* K6L26_14825: 16S ribosomal RNA [K01977]
* K6L26_10485: 23S ribosomal RNA [K01980]
* K6L26_14830: 23S ribosomal RNA [K01980]
* rrf (K6L26_10490): 5S ribosomal RNA [K01985]
* rrf (K6L26_14835): 5S ribosomal RNA [K01985]
* rpsA (K6L26_14535): 30S ribosomal protein S1 [K02945]
* rpsB (K6L26_20335): 30S ribosomal protein S2 [K02967]
* rpsC (K6L26_25415): 30S ribosomal protein S3 [K02982]
* rpsD (K6L26_25000): 30S ribosomal protein S4 [K02986]
* rpsE (K6L26_25285): 30S ribosomal protein S5 [K02988]
* rpsF (K6L26_01480): 30S ribosomal protein S6 [K02990]
* rpsG (K6L26_25600): 30S ribosomal protein S7 [K02992]
* rpsH (K6L26_25300): 30S ribosomal protein S8 [K02994]
* rpsI (K6L26_24835): 30S ribosomal protein S9 [K02996]
* rpsJ (K6L26_25450): 30S ribosomal protein S10 [K02946]
* rpsK (K6L26_25005): 30S ribosomal protein S11 [K02948]
* rpsL (K6L26_25605): 30S ribosomal protein S12 [K02950]
* rpsM (K6L26_25010): 30S ribosomal protein S13 [K02952]
* rpsN (K6L26_05090): 30S ribosomal protein S14 [K02954]
* K6L26_25305: type Z 30S ribosomal protein S14 [K02954]
* rpsO (K6L26_19745): 30S ribosomal protein S15 [K02956]
* rpsP (K6L26_20620): 30S ribosomal protein S16 [K02959]
* rpsQ (K6L26_25400): 30S ribosomal protein S17 [K02961]
* rpsR (K6L26_01490): 30S ribosomal protein S18 [K02963]
* rpsR (K6L26_05095): 30S ribosomal protein S18 [K02963]
* rpsS (K6L26_25425): 30S ribosomal protein S19 [K02965]
* rpsT (K6L26_12285): 30S ribosomal protein S20 [K02968]
* rplA (K6L26_25785): 50S ribosomal protein L1 [K02863]
* rplB (K6L26_25430): 50S ribosomal protein L2 [K02886]
* rplC (K6L26_25445): 50S ribosomal protein L3 [K02906]
* rplD (K6L26_25440): 50S ribosomal protein L4 [K02926]
* rplE (K6L26_25310): 50S ribosomal protein L5 [K02931]
* rplF (K6L26_25295): 50S ribosomal protein L6 [K02933]
* rplI (K6L26_01495): 50S ribosomal protein L9 [K02939]
* rplJ (K6L26_25690): 50S ribosomal protein L10 [K02864]
* rplK (K6L26_25790): 50S ribosomal protein L11 [K02867]
* rplL (K6L26_25685): 50S ribosomal protein L7/L12 [K02935]
* rplM (K6L26_24840): 50S ribosomal protein L13 [K02871]
* rplN (K6L26_25320): 50S ribosomal protein L14 [K02874]
* rplO (K6L26_25275): 50S ribosomal protein L15 [K02876]
* rplP (K6L26_25410): 50S ribosomal protein L16 [K02878]
* rplQ (K6L26_24990): 50S ribosomal protein L17 [K02879]
* rplR (K6L26_25290): 50S ribosomal protein L18 [K02881]
* rplS (K6L26_20595): 50S ribosomal protein L19 [K02884]
* rplT (K6L26_14695): 50S ribosomal protein L20 [K02887]
* rplU (K6L26_12105): 50S ribosomal protein L21 [K02888]
* rplV (K6L26_25420): 50S ribosomal protein L22 [K02890]
* rplW (K6L26_25435): 50S ribosomal protein L23 [K02892]
* rplX (K6L26_25315): 50S ribosomal protein L24 [K02895]
* K6L26_08165: 50S ribosomal protein L25/general stress protein Ctc [K02897]
* rpmA (K6L26_12110): 50S ribosomal protein L27 [K02899]
* rpmB (K6L26_05080): 50S ribosomal protein L28 [K02902]
* rpmB (K6L26_20780): 50S ribosomal protein L28 [K02902]
* rpmC (K6L26_25405): 50S ribosomal protein L29 [K02904]
* rpmD (K6L26_25280): 50S ribosomal protein L30 [K02907]
* K6L26_05070: type B 50S ribosomal protein L31 [K02909]
* rpmE (K6L26_10395): 50S ribosomal protein L31 [K02909]
* rpmF (K6L26_07845): 50S ribosomal protein L32 [K02911]
* rpmG (K6L26_05085): 50S ribosomal protein L33 [K02913]
* rpmG (K6L26_25825): 50S ribosomal protein L33 [K02913]
* rpmH (K6L26_01265): 50S ribosomal protein L34 [K02914]
* rpmI (K6L26_14690): 50S ribosomal protein L35 [K02916]
* rpmJ (K6L26_25015): 50S ribosomal protein L36 [K02919]
